pyrimidine ribonucleosides salvage I

Organism: Zea mays Ki3
Source: MaizeGDB_E2P2_Ki3 E2P2 pathway table (computationally predicted pathway/genome database)

Reaction steps:
1. H+ + H2O + cytidine => uridine + ammonium (EC 3.5.4.5; CYTIDEAM2-RXN)
   enzyme: cytidine deaminase, encoded by Zm00029ab134160, Zm00029ab160700
2. uridine + ATP => H+ + UMP + ADP (EC 2.7.1.48; URIDINEKIN-RXN)
   enzyme: uridine/cytidine kinase, encoded by Zm00029ab037520, Zm00029ab105490, Zm00029ab140170, Zm00029ab144170, Zm00029ab217590, Zm00029ab237430, Zm00029ab262760, Zm00029ab439480
3. cytidine + ATP => CMP + ADP + H+ (EC 2.7.1.48, 2.7.1.213; CYTIKIN-RXN)
   no enzyme is linked to this step in the database

Genes (10): Zm00029ab134160, Zm00029ab160700, Zm00029ab037520, Zm00029ab105490, Zm00029ab140170, Zm00029ab144170, Zm00029ab217590, Zm00029ab237430, Zm00029ab262760, Zm00029ab439480

Identifier: PWY-7193
Pathway class: Pyrimidine Nucleotide Salvage
Linked pathways: CMP -> CMP phosphorylation; UMP -> UTP and CTP de novo biosynthesis
Evidence in the reference record: experimental

Summary (from the reference record of this pathway):
General Background The essential ribonucleoside triphosphates (UTP and CTP) can be synthesized either de novo (see superpathway of pyrimidine ribonucleotides de novo biosynthesis) or by utilizing free pyrimidine bases (uracil and cytosine) or their nucleosides (uridine and cytidine) by importing them from the environment. Both free bases and nucleosides can be imported into the cell by specialized transporters [PMID 8982282, 22616996, 22857534]. On the other hand, nucleotides (which are phosphorylated) can not be imported due to their negative charge, and thus can not be salvaged from the environment. Salvage is very important for many types of organisms and cells. Studies with the plant Arabidopsis thaliana showed that uracil salvage is necessary for early development [PMID 19563437] and that uridine salvage plays a crucial role in photoassimilate allocation and partioning [PMID 21828290]. The inability to salvage uracil caused a light-dependent dramatic pale-green to albino phenotype, dwarfism and the inability to produce viable progeny in loss-of-function mutants [PMID 19563437]. In mammals it is generally accepted that only the liver and kidney maintain de novo pyrimidine and purine synthesis, and supply other tissues and organs, including the brain, with pyrimidine nucleosides (mainly uridine) and purine nucleosides and bases for nucleotide synthesis [PMID 11782482, 15772079, 16769123]. Any of the pyrimidine bases and pyrimidine nucleosides can in theory serve as a total source of pyrimidine for ribonucleoside triphosphates biosynthesis (and subsequently for deoxyribonucleoside triphosphates synthesis). It is well documented that yeast prefer to salvage nucleobases, while animals prefer the salvage of nucleosides. About This Pathway The key enzyme in this salvage pathway is uridine-cytidine kinase (also known as uridine kinase, EC 2.7.1.48). This enzyme catalyzes the phosphorylation of the nucleosides uridine and cytidine to their monophosphate forms. The enzyme is found in archaea, bacteria, fungi, plants and animals, although some differences exists among the enzymes. For example, the enzyme from Escherichia coli prefers GTP as the phosphate donor [PMID 211379], while the mammalian enzyme prefers ATP. The enzymes from Arabidopsis thaliana are dual-domain proteins, with the second domain resembling EC 2.4.2.9, uracil phosphoribosyltransferase, although they were shown to lack such activity [PMID 19563437]. Another enzyme that participates in the salvage of nucleosides is cytidine deaminase (EC 3.5.4.5). It has been shown in Escherichia coli that exogenously supplied cytidine is not directly converted to CMP. Instead, a very active cytidine deaminase converts it rapidly to uridine, which is phosphorylated to UMP, and eventually converted to UTP and CTP. However, exogenously supplied cytidine will be phosphorylated to CMP if cytidine deaminase is blocked by mutation. This pathway was shown to be the exclusive pyrimidine ribonucleoside salvage pathway operating in potato tubers [PMID 12244448].
